Tetrahydrofolate biosynthesis in Phytopseudomonas flavescens

Class: Cofactor biosynthesis. Proteins placed by automatic annotation (unreviewed entries).

Sub-pathway: 2-amino-4-hydroxy-6-hydroxymethyl-7,8-dihydropteridine diphosphate from 7,8-dihydroneopterin triphosphate
Step 3 of 4: dihydroneopterin aldolase (EC 4.1.2.25); 7,8-dihydroneopterin epimerase (EC 5.1.99.8). Genes: FHR27_004871 (A0A7Y9XTT6)
  7,8-dihydroneopterin = 6-hydroxymethyl-7,8-dihydropterin + glycolaldehyde [RHEA:10540]
  7,8-dihydroneopterin = 7,8-dihydromonapterin [RHEA:45328]

Sub-pathway: 7,8-dihydrofolate from 2-amino-4-hydroxy-6-hydroxymethyl-7,8-dihydropteridine diphosphate and 4-aminobenzoate
Step 1 of 2: dihydropteroate synthase (EC 2.5.1.15). Genes: FHR27_005200 (A0A7Y9XS75)
  (7,8-dihydropterin-6-yl)methyl diphosphate + 4-aminobenzoate = 7,8-dihydropteroate + diphosphate [RHEA:19949]
Step 2 of 2: tetrahydrofolate synthase (EC 6.3.2.17); dihydrofolate synthase (EC 6.3.2.12). Genes: FHR27_002380 (A0A7Y9XLT4)
  (6S)-5,6,7,8-tetrahydrofolyl-(gamma-L-Glu)(n) + L-glutamate + ATP = (6S)-5,6,7,8-tetrahydrofolyl-(gamma-L-Glu)(n+1) + ADP + phosphate + H(+) [RHEA:10580]
  7,8-dihydropteroate + L-glutamate + ATP = 7,8-dihydrofolate + ADP + phosphate + H(+) [RHEA:23584]
  10-formyltetrahydrofolyl-(gamma-L-Glu)(n) + L-glutamate + ATP = 10-formyltetrahydrofolyl-(gamma-L-Glu)(n+1) + ADP + phosphate + H(+) [RHEA:51904]
  (6R)-5,10-methylenetetrahydrofolyl-(gamma-L-Glu)(n) + L-glutamate + ATP = (6R)-5,10-methylenetetrahydrofolyl-(gamma-L-Glu)(n+1) + ADP + phosphate + H(+) [RHEA:51912]

Sub-pathway: 5,6,7,8-tetrahydrofolate from 7,8-dihydrofolate
Step 1 of 1: dihydrofolate reductase (EC 1.5.1.3). Genes: FHR27_004447 (A0A7Y9XQT6)
  (6S)-5,6,7,8-tetrahydrofolate + NADP(+) = 7,8-dihydrofolate + NADPH + H(+) [RHEA:15009]

Not placed at a step:
Other members. Genes: FHR27_004872 (A0A7Y9XUD6), FHR27_003077 (A0A7Z0BP92)
